Pseudoduganella sp. R-31

Carbohydrate-active enzymes of this genome, by CAZy family (locus or protein name [GenBank protein]).
Taxonomy ID: 3404060
Lineage: cellular organisms; Bacteria; Pseudomonadati; Pseudomonadota; Betaproteobacteria; Burkholderiales; Oxalobacteraceae; Telluria group; Pseudoduganella; unclassified Pseudoduganella
Glycoside Hydrolases (GH) in 109 proteins; GlycosylTransferases (GT) in 46 proteins; Polysaccharide Lyases (PL) in 8 proteins; Carbohydrate Esterases (CE) in 10 proteins; Carbohydrate-Binding Modules (CBM) in 26 proteins

GH1 (2): ACN9MY_12200 [XRW29689.1]; ACN9MY_11300 [XRW29516.1]
GH1+GT4 (1): ACN9MY_17215 [XRW24761.1]
GH2 (7): ACN9MY_08465 [XRW28974.1]; ACN9MY_09320 [XRW29137.1]; ACN9MY_18465 (GalB) [XRW25003.1]; ACN9MY_09070 (fragment) [XRW29091.1]; ACN9MY_14335 [XRW30095.1]; ACN9MY_17220 [XRW24762.1]; ACN9MY_09060 (fragment) [XRW29089.1]
GH2+GH43+CBM91 (1): ACN9MY_29140 [XRW27027.1]
GH3 (4): ACN9MY_14245 [XRW30078.1]; ACN9MY_03790 [XRW28087.1]; ACN9MY_10035 [XRW29274.1]; ACN9MY_11305 [XRW29517.1]
GH5 (1): ACN9MY_14235 [XRW30076.1]
GH10 (1): ACN9MY_03835 [XRW28095.1]
GH13 (4): ACN9MY_30090 [XRW27209.1]; ACN9MY_25860 [XRW26392.1]; ACN9MY_25890 [XRW26398.1]; ACN9MY_25785 [XRW26377.1]
GH13+CBM20 (1): ACN9MY_26735 [XRW26563.1]
GH18 (1): ACN9MY_09880 [XRW29244.1]
GH20 (1): ACN9MY_20215 [XRW25333.1]
GH23 (4): ACN9MY_03565 [XRW28047.1]; ACN9MY_27735 [XRW26749.1]; ACN9MY_12020 [XRW29655.1]; ACN9MY_02890 [XRW27920.1]
GH23+CBM50 (1): ACN9MY_13365 [XRW29915.1]
GH24 (1): ACN9MY_30490 [XRW27288.1]
GH27 (1): ACN9MY_14310 [XRW30090.1]
GH28 (5): ACN9MY_29150 [XRW27029.1]; ACN9MY_13015 [XRW29847.1]; ACN9MY_09025 [XRW29082.1]; ACN9MY_26710 [XRW26558.1]; ACN9MY_12995 [XRW29843.1]
GH29 (4): ACN9MY_14345 [XRW30097.1]; ACN9MY_14130 [XRW30056.1]; ACN9MY_14125 [XRW30055.1]; ACN9MY_18065 [XRW24925.1]
GH31 (5): ACN9MY_14330 [XRW30094.1]; ACN9MY_12145 [XRW29679.1]; ACN9MY_08495 [XRW28980.1]; ACN9MY_14295 [XRW30087.1]; ACN9MY_25875 [XRW26395.1]
GH31+CBM32+CBM51 (1): ACN9MY_29725 [XRW27137.1]
GH33 (1): ACN9MY_21490 [XRW25560.1]
GH35 (3): ACN9MY_14355 [XRW30099.1]; ACN9MY_14385 [XRW30105.1]; ACN9MY_14365 [XRW30101.1]
GH35+CBM32 (1): ACN9MY_09315 [XRW29136.1]
GH36 (1): ACN9MY_19315 [XRW25162.1]
GH39 (1): ACN9MY_14305 [XRW30089.1]
GH42 (2): ACN9MY_18060 [XRW24924.1]; ACN9MY_14230 [XRW30075.1]
GH43 (5): ACN9MY_09430 [XRW29158.1]; ACN9MY_09395 [XRW29152.1]; ACN9MY_09400 [XRW29153.1]; ACN9MY_17845 [XRW24884.1]; ACN9MY_09355 [XRW29144.1]
GH43+CBM13 (1): ACN9MY_04145 [XRW28156.1]
GH43+CBM6 (1): ACN9MY_18015 [XRW24915.1]
GH43+CBM91 (2): ACN9MY_26680 [XRW26552.1]; ACN9MY_14290 [XRW30086.1]
GH43+GH159 (1): ACN9MY_08980 [XRW29075.1]
GH51 (1): ACN9MY_09390 [XRW29151.1]
GH53 (1): ACN9MY_12970 [XRW29838.1]
GH65 (1): ACN9MY_03050 [XRW27949.1]
GH67 (1): ACN9MY_03840 [XRW28096.1]
GH73 (2): ACN9MY_24880 (FlgJ) [XRW26203.1]; ACN9MY_19055 [XRW25112.1]
GH74 (5): ACN9MY_18070 [XRW24926.1]; ACN9MY_14260 [XRW30081.1]; ACN9MY_14265 [XRW30082.1]; ACN9MY_12135 [XRW29677.1]; ACN9MY_14205 [XRW30070.1]
GH88 (1): ACN9MY_29190 [XRW27037.1]
GH92 (3): ACN9MY_03635 [XRW28060.1]; ACN9MY_08485 [XRW28978.1]; ACN9MY_03640 [XRW28061.1]
GH95 (1): ACN9MY_23050 (fragment) [XRW30467.1]
GH97 (4): ACN9MY_14100 [XRW30050.1]; ACN9MY_11790 [XRW30395.1]; ACN9MY_14325 [XRW30093.1]; ACN9MY_09385 [XRW29150.1]
GH102 (1): ACN9MY_05945 [XRW28500.1]
GH103 (1): ACN9MY_10475 (MltB) [XRW29359.1]
GH105 (3): ACN9MY_26700 [XRW26556.1]; ACN9MY_09280 [XRW29129.1]; ACN9MY_09055 [XRW29088.1]
GH109 (1): ACN9MY_29715 [XRW27135.1]
GH114 (1): ACN9MY_04650 [XRW28252.1]
GH115 (2): ACN9MY_14370 [XRW30102.1]; ACN9MY_03830 [XRW28094.1]
GH119+CBM25+CBM20 (1): ACN9MY_07035 [XRW28701.1]
GH146 (1): ACN9MY_09405 [XRW29154.1]
GH154 (1): ACN9MY_09285 [XRW29130.1]
GHnc+CBM50 (1): ACN9MY_22525 [XRW25762.1]
GT1 (4): ACN9MY_17450 (fragment) [XRW24807.1]; ACN9MY_02870 [XRW27916.1]; ACN9MY_29590 [XRW27112.1]; ACN9MY_28285 [XRW26858.1]
GT2 (10): ACN9MY_14895 [XRW30204.1]; ACN9MY_26405 [XRW30487.1]; ACN9MY_05375 [XRW28392.1]; ACN9MY_05430 [XRW28403.1]; ACN9MY_05390 [XRW28395.1]; ACN9MY_03070 [XRW27953.1]; ACN9MY_26520 [XRW26521.1]; ACN9MY_17675 [XRW24852.1]; ACN9MY_05545 [XRW28424.1]; ACN9MY_09805 [XRW29229.1]
GT2+GT4 (1): ACN9MY_16940 [XRW24708.1]
GT4 (10): ACN9MY_13275 (SenB) [XRW29897.1]; ACN9MY_16950 [XRW24710.1]; ACN9MY_16415 [XRW24613.1]; ACN9MY_10855 [XRW29433.1]; ACN9MY_02970 [XRW27935.1]; ACN9MY_10840 (fragment) [XRW29430.1]; ACN9MY_10830 [XRW29428.1]; ACN9MY_02980 [XRW30347.1]; ACN9MY_02985 [XRW27937.1]; ACN9MY_29890 [XRW27169.1]
GT9 (2): ACN9MY_27265 (WaaC) [XRW26662.1]; ACN9MY_26515 (WaaF) [XRW26520.1]
GT19 (1): ACN9MY_18345 (LpxB) [XRW24979.1]
GT25 (1): ACN9MY_02055 [XRW27762.1]
GT28 (1): ACN9MY_07845 (MurG) [XRW28857.1]
GT30 (1): ACN9MY_27260 (WaaA) [XRW26661.1]
GT51 (4): ACN9MY_27400 (MtgA) [XRW26687.1]; ACN9MY_15855 [XRW30414.1]; ACN9MY_20245 (fragment) [XRW25339.1]; ACN9MY_04410 [XRW30357.1]
GT84+GH189+GH94 (1): ACN9MY_03915 [XRW28111.1]
GT104 (1): ACN9MY_21315 (EarP) [XRW25533.1]
GT119 (3): ACN9MY_07840 (FtsW) [XRW28856.1]; ACN9MY_17035 (RodA) [XRW24727.1]; ACN9MY_06460 (RodA) [XRW28589.1]
GT121 (1): ACN9MY_02050 [XRW27761.1]
GTnc (3): ACN9MY_02805 [XRW27903.1]; ACN9MY_10820 [XRW29426.1]; ACN9MY_02960 [XRW27933.1]
PL1 (2): ACN9MY_01000 [XRW27556.1]; ACN9MY_23060 [XRW25857.1]
PL1+CBM66+CE8 (1): ACN9MY_11625 [XRW29581.1]
PL4 (1): ACN9MY_18470 [XRW25004.1]
PL15 (1): ACN9MY_10810 [XRW29424.1]
PL26 (1): ACN9MY_09075 [XRW29092.1]
PL42 (1): ACN9MY_09270 [XRW29127.1]
CE4 (1): ACN9MY_08080 (PuuE) [XRW28898.1]
CE8 (1): ACN9MY_13010 [XRW29846.1]
CE9 (2): ACN9MY_29750 [XRW27142.1]; ACN9MY_10060 (NagA) [XRW29279.1]
CE11 (1): ACN9MY_07900 (LpxC) [XRW28866.1]
CE12+CE12 (1): ACN9MY_09050 [XRW29087.1]
CE12+GH43 (1): ACN9MY_09065 [XRW29090.1]
CE12+PL1 (1): ACN9MY_26675 [XRW26551.1]
CE20 (1): ACN9MY_14315 [XRW30091.1]
CBM5+CBM5+GH18 (1): ACN9MY_01590 [XRW27671.1]
CBM5+GH18 (1): ACN9MY_01580 [XRW27669.1]
CBM5+GH19 (1): ACN9MY_01595 [XRW27672.1]
CBM13 (1): ACN9MY_04910 [XRW28302.1]
CBM13+GH43 (1): ACN9MY_29685 [XRW27129.1]
CBM32+CBM32 (1): ACN9MY_17135 [XRW24747.1]
CBM48+GH13 (2): ACN9MY_25825 [XRW26385.1]; ACN9MY_11600 [XRW29576.1]
CBM50 (2): ACN9MY_06645 [XRW28625.1]; ACN9MY_23215 [XRW25887.1]
CBM108+CBMnc (1): ACN9MY_18010 [XRW24914.1]